Pyrimidine salvage in Desulfurococcaceae archaeon MEX13E-LK6-19

Genome GCA_029637525.1 (Crenarchaeota); 5 of 11 orthologous groups present.

- Cdd, Cytidine deaminase (COG0295; EC 3.5.4.5): J4526_09675 (WFO75313.1, 136 aa)
  (1) cytidine + H2O + H(+) = uridine + NH4(+). (2) 2'-deoxycytidine + H2O + H(+) = 2'-deoxyuridine + NH4(+)
- SsnA, Cytosine deaminase (COG0402; EC 3.5.4.1): J4526_06970 (WFO74809.1, 459 aa), J4526_09045 (WFO75201.1, 469 aa), J4526_09120 (WFO75214.1, 467 aa)
  cytosine + H2O + H(+) = uracil + NH4(+)
- Upp, Uracil phosphoribosyltransferase (COG0035; EC 2.4.2.9): J4526_09185 (WFO75225.1, 211 aa)
  UMP + diphosphate = 5-phospho-alpha-D-ribose 1-diphosphate + uracil
- DeoA, Thymidine phosphorylase (COG0213; EC 2.4.2.4): J4526_09220 (WFO76397.1, 484 aa)
  thymidine + phosphate = 2-deoxy-alpha-D-ribose 1-phosphate + thymine
- Udp, Uridine phosphorylase (COG2820; EC 2.4.2.3): J4526_00215 (WFO75370.1, 242 aa), J4526_07045 (WFO74824.1, 260 aa), J4526_07380 (WFO74884.1, 253 aa), J4526_09560 (WFO75291.1, 299 aa)
  uridine + phosphate = alpha-D-ribose 1-phosphate + uracil
Not found in this genome: PyrR (COG2065), Udk (COG0572), NrdB (COG0208), NrdA (COG0209), Tdk (COG1435), URH1 (COG1957)
